L-phenylalanine degradation in Achromobacter insuavis

Class: Amino-acid degradation. Proteins placed by automatic annotation (unreviewed entries).

Sub-pathway: acetoacetate and fumarate from L-phenylalanine
Step 4 of 6: homogentisate 1,2-dioxygenase (EC 1.13.11.5). Genes: hmgA (LMG26845_00941, A0A6J5A2Y0)
  homogentisate + O2 = 4-maleylacetoacetate + H(+) [RHEA:15449]

Not placed at a step:
Other members. Genes: LMG26845_00942 (A0A6J4ZT10)
